UMP biosynthesis via salvage pathway in Dulcicalothrix desertica PCC 7102

Class: Pyrimidine metabolism. Proteins placed by automatic annotation (unreviewed entries).

Sub-pathway: UMP from uracil
Step 1 of 1: uracil phosphoribosyltransferase (EC 2.4.2.9). Genes: upp (DSM106972_031640, A0A433VIM0), upp (DSM106972_018070, A0A433VN85)
  UMP + diphosphate = 5-phospho-alpha-D-ribose 1-diphosphate + uracil [RHEA:13017]
